One subsystem of EMBL GEMs Colwellia mytili KCTC 52417, a genome-scale metabolic model of Colwellia mytili KCTC 52417: 68 reactions and 57 genes.
The model file names no subsystems; reactions are grouped by the subsystem or pathway that their identifiers have in BiGG, VMH, KEGG or MetaCyc, so a group may be only a fragment of its pathway.

reaction | equation | compartment | EC | gene rule | PMID
Arabinose-5-phosphate isomerase | D-Ribulose 5-phosphate ⇌ D-Arabinose 5-phosphate | cytosol | 5.3.1.13 | WP_085298461.1 or WP_085300524.1 | -
N-acetylmuramate 6-phosphate hydrolase | N-acetylmuramate 6-phosphate + H2O → N-Acetyl-D-glucosamine 6-phosphate + D-Lactate | cytosol | 4.2.1.126 | - | -
N-acetylglucosamine-6-phosphate deacetylase | N-Acetyl-D-glucosamine 6-phosphate + H2O → Acetate + D-Glucosamine 6-phosphate | cytosol | 3.5.1.25 | WP_085298303.1 | -
N-acetylmannosamine 6-phosphate epimerase | N-Acetyl-D-mannosamine 6-phosphate ⇌ N-Acetyl-D-glucosamine 6-phosphate | cytosol | 5.1.3.9 | - | -
Alcohol dehydrogenase (glycerol) | D-Glyceraldehyde + H+ + Nicotinamide adenine dinucleotide - reduced ⇌ Glycerol + Nicotinamide adenine dinucleotide | cytosol | 1.1.1.72 | WP_085299366.1 | -
Glycerol kinase | ATP + Glycerol → ADP + Glycerol 3-phosphate + H+ | cytosol | 2.7.1.30 | WP_085300569.1 | -
Glycerol-3-phosphate dehydrogenase (NADP) | Glycerol 3-phosphate + Nicotinamide adenine dinucleotide phosphate ⇌ Dihydroxyacetone phosphate + H+ + Nicotinamide adenine dinucleotide phosphate - reduced | cytosol | 1.1.1.94 | WP_085300391.1 | -
Alkaline phosphatase | Dihydroxyacetone phosphate + H2O → Dihydroxyacetone + Phosphate | cytosol | 3.1.3.2 | WP_085297237.1 or WP_085300321.1 | -
Tagatose-bisphosphate aldolase | D-Tagatose 1,6-biphosphate ⇌ Dihydroxyacetone phosphate + Glyceraldehyde 3-phosphate | cytosol | 4.1.2.40 | - | -
Aldehyde dehydrogenase (phenylacetaldehyde, NAD) | H2O + Nicotinamide adenine dinucleotide + Phenylacetaldehyde ⇌ 2 H+ + Nicotinamide adenine dinucleotide - reduced + Phenylacetic acid | cytosol | 1.2.1.5 | WP_085299038.1 | -
Phenylacetate-CoA ligase | ATP + Coenzyme A + Phenylacetic acid → AMP + Phenylacetyl-CoA + Diphosphate | cytosol | 6.2.1.30 | WP_085299227.1 | -
Aldehyde dehydrogenase (propanal, NADP) | H2O + Nicotinamide adenine dinucleotide phosphate + Propanal → 2 H+ + Nicotinamide adenine dinucleotide phosphate - reduced + Propionate (n-C3:0) | cytosol | - | WP_085298830.1 | -
Acetate-CoA ligase (ADP-forming) | ATP + Coenzyme A + Propionate (n-C3:0) → ADP + Phosphate + Propanoyl-CoA | cytosol | 6.2.1.13 | WP_085298212.1 | -
2-methylcitrate synthase | H2O + Oxaloacetate + Propanoyl-CoA → 2-Methylcitrate + Coenzyme A + H+ | cytosol | 2.3.3.5 | WP_085297160.1 | -
2-methylcitrate dehydratase | 2-Methylcitrate → Cis-2-Methylaconitate + H2O | cytosol | 4.2.1.79 | - | -
2-methylisocitrate dehydratase | Cis-2-Methylaconitate + H2O ⇌ Methylisocitrate | cytosol | 4.2.1.99 | WP_085297161.1 or WP_085298337.1 | -
Methylisocitrate lyase | Methylisocitrate ⇌ Pyruvate + Succinate | cytosol | 4.1.3.30 | WP_085297159.1 or WP_085297381.1 | -
Phosphate acetyltransferase | Phosphate + Propanoyl-CoA → Coenzyme A + Propanoyl phosphate | cytosol | 2.3.1.8 | WP_085297098.1 | -
Propionate kinase | ADP + Propanoyl phosphate ⇌ ATP + Propionate (n-C3:0) | cytosol | 2.7.2.15 | - | -
Allantoate amidohydrolase | Allantoate + 2 H+ + 2 H2O → CO2 + 2 Ammonium + (-)-Ureidoglycolate | cytosol | 3.5.3.9 | - | -
N-acetyl-D-mannosamine kinase | N-Acetyl-D-mannosamine + ATP → N-Acetyl-D-mannosamine 6-phosphate + ADP + H+ | cytosol | 2.7.1.60 | - | -
L-fucose isomerase | D Arabinose ⇌ D-Ribulose | cytosol | 5.3.1.3 | WP_085299215.1 | -
L-arabinose isomerase | L-Arabinose ⇌ L-Ribulose | cytosol | 5.3.1.4 | - | -
L-ribulokinase (L-ribulose) | ATP + L-Ribulose → ADP + H+ + L-Ribulose 5-phosphate | cytosol | 2.7.1.16 | - | -
L-ribulose-phosphate 4-epimerase | L-Ribulose 5-phosphate ⇌ D-Xylulose 5-phosphate | cytosol | 5.1.3.4 | WP_085296824.1 | -
3,5-cyclic-nucleotide phosphodiesterase | H2O + Cyclic diguanosine monophosphate → H+ + 5-Phosphoguanylyl(3->5)guanosine | cytosol | - | WP_085296788.1 or WP_085296916.1 or WP_085297497.1 or WP_085297793.1 or WP_085297912.1 or WP_085297913.1 or WP_085298034.1 or WP_085298045.1 or WP_085298275.1 or WP_085299009.1 or WP_085299749.1 or WP_085299876.1 | -
Diacetylchitobiose-6-phosphate hydrolase | Diacetylchitobiose-6-phosphate + H2O → N-Acetyl-D-glucosamine + N-Acetyl-D-glucosamine 6-phosphate | cytosol | - | - | -
Fatty acid oxidation (Butanoyl-CoA ) | Butanoyl-CoA + Flavin adenine dinucleotide oxidized + H2O + Nicotinamide adenine dinucleotide → Acetoacetyl-CoA + Flavin adenine dinucleotide reduced + H+ + Nicotinamide adenine dinucleotide - reduced | cytosol | - | WP_085297071.1 and WP_085298744.1 | -
Beta-fructofuranosidase | H2O + Sucrose 6-phosphate → D-Fructose + D-Glucose 6-phosphate | cytosol | 3.2.1.26 | - | -
Xylose isomerase | D-Glucose ⇌ D-Fructose | cytosol | 5.3.1.5 | - | -
Phosphoglucomutase | D-Glucose 1-phosphate ⇌ D-Glucose 6-phosphate | cytosol | 5.4.2.5 | WP_085299397.1 | -
Formyl-CoA Transferase | Formyl-CoA + Oxalate ⇌ Formate + Oxalyl-CoA | cytosol | 2.8.3.16 | WP_085297577.1 | -
Glycerol-2-phosphate phosphatase | Glycerol 2-phosphate + H2O → Glycerol + Phosphate | cytosol | 3.1.3.19 | WP_085298009.1 | -
Aldose-1-epimerase | Beta D-Galactose → D-Galactose | periplasm | 5.1.3.3 | WP_085297061.1 | -
A-galactosidase (melibiose) | H2O + Melibiose → D-Galactose + D-Glucose | cytosol | 3.2.1.22 | WP_085296848.1 | -
Galactokinase | ATP + D-Galactose ⇌ ADP + Alpha-D-Galactose 1-phosphate + H+ | cytosol | 2.7.1.6 | - | -
UDPglucose--hexose-1-phosphate uridylyltransferase | Alpha-D-Galactose 1-phosphate + UDPglucose ⇌ D-Glucose 1-phosphate + UDPgalactose | cytosol | 2.7.7.12 | - | -
Maltodextrin phosphorylase (maltopentaose) | Maltopentaose + Phosphate ⇌ D-Glucose 1-phosphate + Maltotetraose | cytosol | 2.4.1.1 | WP_085296902.1 | -
Maltodextrin phosphorylase (maltohexaose) | Maltohexaose + Phosphate ⇌ D-Glucose 1-phosphate + Maltopentaose | cytosol | 2.4.1.1 | WP_085296902.1 | -
Maltodextrin phosphorylase (maltoheptaose) | Maltoheptaose + Phosphate ⇌ D-Glucose 1-phosphate + Maltohexaose | cytosol | 2.4.1.1 | WP_085296902.1 | -
Amylomaltase (maltohexaose) | Maltose + Maltohexaose → D-Glucose + Maltoheptaose | cytosol | 2.4.1.25 | WP_085296900.1 | -
Maltodextrin glucosidase (maltoheptaose) | H2O + Maltoheptaose → D-Glucose + Maltohexaose | cytosol | 3.2.1.20 | WP_085296848.1 | -
Maltodextrin glucosidase (maltohexaose) | H2O + Maltohexaose → D-Glucose + Maltopentaose | cytosol | 3.2.1.20 | WP_085296848.1 | -
Amylomaltase (maltopentaose) | Maltose + Maltopentaose → D-Glucose + Maltohexaose | cytosol | 2.4.1.25 | WP_085296900.1 | -
Maltodextrin glucosidase (maltopentaose) | H2O + Maltopentaose → D-Glucose + Maltotetraose | cytosol | 3.2.1.74 | WP_085296848.1 | -
Amylomaltase (maltotetraose) | Maltose + Maltotetraose → D-Glucose + Maltopentaose | cytosol | 2.4.1.25 | WP_085296900.1 | -
Maltodextrin glucosidase (maltotetraose) | H2O + Maltotetraose → D-Glucose + Maltotriose | cytosol | - | WP_085296848.1 | -
Amylomaltase (maltotriose) | Maltose + Maltotriose → D-Glucose + Maltotetraose | cytosol | 2.4.1.25 | WP_085296900.1 | -
Maltodextrin glucosidase (maltotriose) | H2O + Maltotriose → D-Glucose + Maltose | cytosol | 3.2.1.20 | WP_085296848.1 | -
UDPglucose 4-epimerase | UDPglucose ⇌ UDPgalactose | cytosol | 5.1.3.2 | WP_085298046.1 or WP_085298125.1 or WP_085298130.1 | -
Galactitol-1-phosphate dehydrogenase | Galactitol 1-phosphate + Nicotinamide adenine dinucleotide ⇌ H+ + Nicotinamide adenine dinucleotide - reduced + D-Tagatose 6-phosphate | cytosol | 1.1.1.251, 1.1.1. | WP_085299952.1 | -
Phosphofructokinase | ATP + D-Tagatose 6-phosphate → ADP + H+ + D-Tagatose 1,6-biphosphate | cytosol | 2.7.1.56 | WP_085297424.1 | -
Gluconokinase | ATP + D-Gluconate → 6-Phospho-D-gluconate + ADP + H+ | cytosol | 2.7.1.12 | WP_085300574.1 | -
Hydroxypyruvate reductase (NADH) | H+ + Hydroxypyruvate + Nicotinamide adenine dinucleotide - reduced → (R)-Glycerate + Nicotinamide adenine dinucleotide | cytosol | 1.1.1.81 | WP_085298955.1 or WP_085299364.1 | -
Hydroxypyruvate reductase (NADPH) | H+ + Hydroxypyruvate + Nicotinamide adenine dinucleotide phosphate - reduced → (R)-Glycerate + Nicotinamide adenine dinucleotide phosphate | cytosol | 1.1.1.81 | WP_085299364.1 | -
B-galactosidase | H2O + Lactose → D-Galactose + D-Glucose | cytosol | 3.2.1.23 | WP_085300608.1 | -
B-galactosidase | H2O + Lactose → D-Galactose + D-Glucose | periplasm | 3.2.1.23 | WP_085300608.1 | -
Phosphoglycolate phosphatase | 2-Phosphoglycolate + H2O → Glycolate + Phosphate | cytosol | 3.1.3.18 | WP_085297144.1 or WP_085300353.1 | -
Phosphomannomutase | D-Mannose 1-phosphate ⇌ D-Mannose 6-phosphate | cytosol | 5.4.2.8 | WP_085298215.1 | -
Phosphopentomutase | Alpha-D-Ribose 1-phosphate ⇌ Alpha-D-Ribose 5-phosphate | cytosol | 5.4.2, 5.4.2.2, 5.4.2.7 | WP_085297255.1 | -
Phosphopentomutase 2 (deoxyribose) | 2-Deoxy-D-ribose 1-phosphate ⇌ 2-Deoxy-D-ribose 5-phosphate | cytosol | 5.4.2.7 | WP_085297255.1 | -
Deoxyribose-phosphate aldolase | 2-Deoxy-D-ribose 5-phosphate → Acetaldehyde + Glyceraldehyde 3-phosphate | cytosol | 4.1.2.4 | WP_085297250.1 | -
Aldehyde dehydrogenase (acetaldehyde, NAD) | Acetaldehyde + H2O + Nicotinamide adenine dinucleotide → Acetate + 2 H+ + Nicotinamide adenine dinucleotide - reduced | cytosol | 1.2.1.5 | WP_085298830.1 or WP_085299038.1 | -
Aldehyde dehydrogenase (acetaldehyde, NADP) | Acetaldehyde + H2O + Nicotinamide adenine dinucleotide phosphate → Acetate + 2 H+ + Nicotinamide adenine dinucleotide phosphate - reduced | cytosol | 1.2.1.5 | WP_085298830.1 | -
Ribokinase | ATP + D-Ribose → ADP + H+ + Alpha-D-Ribose 5-phosphate | cytosol | 2.7.1.15 | - | -
Trehalose-6-phosphate hydrolase | H2O + Alpha,alpha'-Trehalose 6-phosphate → D-Glucose 6-phosphate + D-Glucose | cytosol | 3.2.1.93 | WP_085296847.1 | -
Xylose isomerase | D-Xylose ⇌ D-Xylulose | cytosol | 5.3.1.5 | - | -
Xylulokinase | ATP + D-Xylulose → ADP + H+ + D-Xylulose 5-phosphate | cytosol | 2.7.1.17 | WP_085299599.1 | -

Genes: WP_085298461.1, WP_085300524.1, WP_085298212.1, WP_085298303.1, WP_085299366.1, WP_085299038.1, WP_085298830.1, WP_085297237.1, WP_085300321.1, WP_085296900.1, WP_085299215.1, WP_085296788.1, WP_085296916.1, WP_085297497.1, WP_085297793.1, WP_085297912.1, WP_085297913.1, WP_085298034.1, WP_085298045.1, WP_085298275.1, WP_085299009.1, WP_085299749.1, WP_085299876.1, WP_085297250.1, WP_085297071.1, WP_085298744.1, WP_085297577.1, WP_085298009.1, WP_085300391.1, WP_085297061.1, WP_085296848.1, WP_085299952.1, WP_085300569.1, WP_085300574.1, WP_085298955.1, WP_085299364.1, WP_085300608.1, WP_085297159.1, WP_085297381.1, WP_085297160.1, WP_085297161.1, WP_085298337.1, WP_085296902.1, WP_085299227.1, WP_085297424.1, WP_085297144.1, WP_085300353.1, WP_085299397.1, WP_085298215.1, WP_085297255.1, WP_085297098.1, WP_085296824.1, WP_085296847.1, WP_085298046.1, WP_085298125.1, WP_085298130.1, WP_085299599.1

Subsystem: Alternate Carbon Metabolism